# Lipoic acid metabolism - Desulfosarcina ovata subsp. sediminis
KEGG pathway dov00785
Organism: Desulfosarcina ovata subsp. sediminis (Prokaryotes > Bacteria > Thermodesulfobacteriota > Desulfosarcina)
Genes are placed on KEGG's reference pathway by orthology. The organism may not use every step.
Class: Metabolism > Metabolism of cofactors and vitamins

[Pyruvate oxidation, pyruvate => acetyl-CoA (module M00307, complete in this genome)]
1) Pyruvate + Thiamin diphosphate => 2-(alpha-Hydroxyethyl)thiamine diphosphate. Pyruvate + Thiamin diphosphate <=> 2-(alpha-Hydroxyethyl)thiamine diphosphate + CO2 (R00014, EC 1.2.4.1). Catalysed by pyruvate dehydrogenase E1 component: DSCO28_52030.
2) 2-(alpha-Hydroxyethyl)thiamine diphosphate + Enzyme N6-(lipoyl)lysine <=> [Dihydrolipoyllysine-residue acetyltransferase] S-acetyldihydrolipoyllysine + Thiamin diphosphate (R03270, EC 1.2.4.1). Catalysed by pyruvate dehydrogenase E1 component: DSCO28_52030.
3) [Dihydrolipoyllysine-residue acetyltransferase] S-acetyldihydrolipoyllysine => Acetyl-CoA + Enzyme N6-(dihydrolipoyl)lysine. Acetyl-CoA + Enzyme N6-(dihydrolipoyl)lysine <=> CoA + [Dihydrolipoyllysine-residue acetyltransferase] S-acetyldihydrolipoyllysine (R02569, EC 2.3.1.12). Catalysed by pyruvate dehydrogenase E2 component (dihydrolipoyllysine-residue acetyltransferase): acoC (DSCO28_16750), DSCO28_52040.
  Alternative to steps 1-3: Pyruvate => Acetyl-CoA. Pyruvate + CoA + NAD+ <=> Acetyl-CoA + CO2 + NADH + H+ (R00209, EC 1.2.1.104). Catalysed by pyruvate dehydrogenase E1 component: DSCO28_52030; dihydrolipoyl dehydrogenase: lpdA_1 (DSCO28_16760), lpdA-1 (DSCO28_50160), lpdA_2 (DSCO28_52050), DSCO28_63940; pyruvate dehydrogenase E2 component (dihydrolipoyllysine-residue acetyltransferase): acoC, DSCO28_52040. Alternatively: 2 Reduced ferredoxin + Acetyl-CoA + CO2 + 2 H+ <=> 2 Oxidized ferredoxin + Pyruvate + CoA (R01196, EC 1.2.7.1). Catalysed by pyruvate-ferredoxin/flavodoxin oxidoreductase: poR_1 (DSCO28_25980), poR_2 (DSCO28_33650). Alternatively: Pyruvate + CoA + Oxidized flavodoxin <=> Acetyl-CoA + CO2 + Reduced flavodoxin (R10866, EC 1.2.8.1). Catalysed by pyruvate-ferredoxin/flavodoxin oxidoreductase: poR_1, poR_2.
4) Enzyme N6-(dihydrolipoyl)lysine <=> Enzyme N6-(lipoyl)lysine. Enzyme N6-(dihydrolipoyl)lysine + NAD+ <=> Enzyme N6-(lipoyl)lysine + NADH + H+ (R07618, EC 1.8.1.4). Catalysed by dihydrolipoyl dehydrogenase: lpdA_1, lpdA-1, lpdA_2, DSCO28_63940.

[Lipoic acid biosynthesis, plants and bacteria, octanoyl-ACP => dihydrolipoyl-E2/H (module M00881, complete in this genome)]
1) Octanoyl-[acp] => [Lipoyl-carrier protein E2]-N6-octanoyl-L-lysine. Octanoyl-[acp] + Lipoyl-carrier protein E2 <=> [Lipoyl-carrier protein E2]-N6-octanoyl-L-lysine + Acyl-carrier protein (R12427, EC 2.3.1.181). Catalysed by lipoyl(octanoyl) transferase: lipB (DSCO28_42430).
2) [Lipoyl-carrier protein E2]-N6-octanoyl-L-lysine => Enzyme N6-(dihydrolipoyl)lysine. [Lipoyl-carrier protein E2]-N6-octanoyl-L-lysine + [Fe-S] cluster scaffold protein carrying a [4Fe-4S]2+ cluster + 2 S-Adenosyl-L-methionine + 2 Reduced [2Fe-2S] ferredoxin + 8 H+ <=> Enzyme N6-(dihydrolipoyl)lysine + [Fe-S] cluster scaffold protein + 2 Hydrogen sulfide + 4 Fe2+ + 2 L-Methionine + 2 5'-Deoxyadenosine + 2 Oxidized [2Fe-2S] ferredoxin (R12423, EC 2.8.1.8). Catalysed by lipoyl synthase: DSCO28_16770, lipA (DSCO28_42440).
3) From the substrate of step 1: Octanoyl-[acp] => [Glycine cleavage system H]-N6-octanoyl-L-lysine. Octanoyl-[acp] + Glycine cleavage system H <=> [Glycine cleavage system H]-N6-octanoyl-L-lysine + Acyl-carrier protein (R12428, EC 2.3.1.181). Catalysed by lipoyl(octanoyl) transferase: lipB.
4) [Glycine cleavage system H]-N6-octanoyl-L-lysine => Dihydrolipoylprotein. [Glycine cleavage system H]-N6-octanoyl-L-lysine + [Fe-S] cluster scaffold protein carrying a [4Fe-4S]2+ cluster + 2 S-Adenosyl-L-methionine + 2 Reduced [2Fe-2S] ferredoxin + 8 H+ <=> Dihydrolipoylprotein + [Fe-S] cluster scaffold protein + 2 Hydrogen sulfide + 4 Fe2+ + 2 L-Methionine + 2 5'-Deoxyadenosine + 2 Oxidized [2Fe-2S] ferredoxin (R12424, EC 2.8.1.8). Catalysed by lipoyl synthase: DSCO28_16770, lipA.

[Glycine cleavage system (module M00621, complete in this genome)]
1) Glycine + Lipoylprotein <=> [Protein]-S8-aminomethyldihydrolipoyllysine + CO2 (R03425, EC 1.4.4.2). Catalysed by glycine cleavage system P protein (glycine dehydrogenase) subunit 1: gcvP (DSCO28_04590), DSCO28_42410; glycine cleavage system P protein (glycine dehydrogenase) subunit 2: DSCO28_04600, gcvPB (DSCO28_42420).
2) [Protein]-S8-aminomethyldihydrolipoyllysine + Tetrahydrofolate <=> Dihydrolipoylprotein + 5,10-Methylenetetrahydrofolate + Ammonia (R04125, EC 2.1.2.10). Catalysed by glycine cleavage system T protein (aminomethyltransferase): DSCO28_42390.
3) Dihydrolipoylprotein <=> Lipoylprotein. Dihydrolipoylprotein + NAD+ <=> Lipoylprotein + NADH + H+ (R03815, EC 1.8.1.4). Catalysed by dihydrolipoyl dehydrogenase: lpdA_1, lpdA-1, lpdA_2, DSCO28_63940.
4) From the substrate of step 2: Glycine + Tetrahydrofolate => Ammonia + 5,10-Methylenetetrahydrofolate. Glycine + Tetrahydrofolate + NAD+ <=> 5,10-Methylenetetrahydrofolate + Ammonia + CO2 + NADH + H+ (R01221, EC 1.4.1.27). Catalysed by glycine cleavage system P protein (glycine dehydrogenase) subunit 1: gcvP, DSCO28_42410; glycine cleavage system P protein (glycine dehydrogenase) subunit 2: DSCO28_04600, gcvPB; dihydrolipoyl dehydrogenase: lpdA_1, lpdA-1, lpdA_2, DSCO28_63940; glycine cleavage system T protein (aminomethyltransferase): DSCO28_42390; glycine cleavage system H protein: gcvH (DSCO28_42400).

[Further reactions]
  2-Oxoglutarate + Thiamin diphosphate => 3-Carboxy-1-hydroxypropyl-ThPP. 2-Oxoglutarate + Thiamin diphosphate <=> 3-Carboxy-1-hydroxypropyl-ThPP + CO2 (R00621, EC 1.2.4.2). Catalysed by 2-oxoglutarate dehydrogenase E1 component: sucA (DSCO28_50140).
  3-Carboxy-1-hydroxypropyl-ThPP + Enzyme N6-(lipoyl)lysine <=> [Dihydrolipoyllysine-residue succinyltransferase] S-succinyldihydrolipoyllysine + Thiamin diphosphate (R03316, EC 1.2.4.2). Catalysed by 2-oxoglutarate dehydrogenase E1 component: sucA.
  [Dihydrolipoyllysine-residue succinyltransferase] S-glutaryldihydrolipoyllysine => Enzyme N6-(dihydrolipoyl)lysine + Glutaryl-CoA. Glutaryl-CoA + Enzyme N6-(dihydrolipoyl)lysine <=> CoA + [Dihydrolipoyllysine-residue succinyltransferase] S-glutaryldihydrolipoyllysine (R02571, EC 2.3.1.61). Catalysed by 2-oxoglutarate dehydrogenase E2 component (dihydrolipoamide succinyltransferase): sucB (DSCO28_50150).
  [Dihydrolipoyllysine-residue succinyltransferase] S-succinyldihydrolipoyllysine => Succinyl-CoA + Enzyme N6-(dihydrolipoyl)lysine. Succinyl-CoA + Enzyme N6-(dihydrolipoyl)lysine <=> CoA + [Dihydrolipoyllysine-residue succinyltransferase] S-succinyldihydrolipoyllysine (R02570, EC 2.3.1.61). Catalysed by 2-oxoglutarate dehydrogenase E2 component (dihydrolipoamide succinyltransferase): sucB.

[Modules complete in this genome]
  Glycine cleavage system (M00621)
  Pyruvate oxidation, pyruvate => acetyl-CoA (M00307)
  Lipoic acid biosynthesis, plants and bacteria, octanoyl-ACP => dihydrolipoyl-E2/H (M00881)
